A KEGG organism pathway
Organism: Bison bison bison (American bison) (Eukaryotes > Animals > Mammals > Artiodactyla)
Genes are placed on KEGG's reference pathway by orthology. The organism may not use every step.

Interactions and regulation (reference wiring, genes placed by orthology):
* 104980741 [OLFR] group (104980741 [OLFR], 104983312 [OLFR], 104986806 [OLFR], 104991320 [OLFR], 104992981 [OLFR], 104994728 [OLFR]) activates GNAL group (GNAL, GNB1, GNG7, GNG13).
* GNAL group activates ADCY3.
* ADCY3 activates 3',5'-Cyclic AMP.
* 3',5'-Cyclic AMP activates CNGA2/CNGA4.
* Calcium cation activates ANO2.
* Calcium cation activates NCALD by binding.
* NCALD activates GUCY2D.
* GUCY2D activates 3',5'-Cyclic GMP.
* 3',5'-Cyclic GMP activates PRKG1/PRKG2 and CNGA3.
* GRK3/GRK2 inhibits 104980741 [OLFR] group by phosphorylation.
* 3',5'-Cyclic AMP activates PRKACA/PRKACB.
* PRKACA/PRKACB inhibits 104980741 [OLFR] group by phosphorylation.
* ARRB1 inhibits 104980741 [OLFR] group by phosphorylation.
* RGS2 inhibits ADCY3.
* 3',5'-Cyclic GMP activates PDE2A.
* Calcium cation activates CALML4 group (CALML4, CALML5, CALML3, CALM2, CALM1, CALML6, CALM3, 104998408 [CALM]) by binding.
* CALML4 group inhibits CNGA2/CNGA4.
* CALML4 group activates CAMK2B group (CAMK2B, CAMK2A, CAMK2G, CAMK2D) and PDE1C/PDE1A/PDE1B.
* CAMK2B group inhibits ADCY3 by phosphorylation.

Genes:
* GRK3 (104980103): beta-adrenergic receptor kinase 2 isoform X1 [K00910; EC 2.7.11.15]
* GRK2 (104987070): beta-adrenergic receptor kinase 1 [K00910; EC 2.7.11.15]
* CALML4 (104984663): calmodulin-like protein 4 isoform X1 [K02183]
* CALML5 (104985977): calmodulin-like protein 5 [K02183]
* CALML3 (104986156): calmodulin-like protein 3 [K02183]
* CALM2 (104987616): calmodulin [K02183]
* CALM1 (104992321): calmodulin [K02183]
* CALML6 (104996088): LOW QUALITY PROTEIN: calmodulin-like protein 6 [K02183]
* CALM3 (104997723): calmodulin [K02183]
* 104998408: calmodulin-alpha-like [K02183]
* 104980741: olfactory receptor 8B3-like [K04257]
* 104983312: olfactory receptor 4A15-like [K04257]
* 104986806: olfactory receptor 10AG1-like [K04257]
* 104991320: olfactory receptor 4D10-like [K04257]
* 104992981: olfactory receptor 226-like [K04257]
* 104994728: olfactory receptor 5AC1-like [K04257]
* PRKACA (104999887): cAMP-dependent protein kinase catalytic subunit alpha [K04345; EC 2.7.11.11]
* PRKACB (105003252): cAMP-dependent protein kinase catalytic subunit beta isoform X1 [K04345; EC 2.7.11.11]
* ARRB1 (104994107): beta-arrestin-1 isoform X1 [K04439]
* CAMK2B (104980419): calcium/calmodulin-dependent protein kinase type II subunit beta [K04515; EC 2.7.11.17]
* CAMK2A (104996314): calcium/calmodulin-dependent protein kinase type II subunit alpha isoform X1 [K04515; EC 2.7.11.17]
* CAMK2G (104997518): calcium/calmodulin-dependent protein kinase type II subunit gamma isoform X1 [K04515; EC 2.7.11.17]
* CAMK2D (105002056): calcium/calmodulin-dependent protein kinase type II subunit delta isoform X1 [K04515; EC 2.7.11.17]
* GNB1 (104995929): guanine nucleotide-binding protein G(I)/G(S)/G(T) subunit beta-1 [K04536]
* GNG7 (105005584): guanine nucleotide-binding protein G(I)/G(S)/G(O) subunit gamma-7 [K04543]
* GNG13 (104985138): guanine nucleotide-binding protein G(I)/G(S)/G(O) subunit gamma-13 [K04547]
* GNAL (105002480): guanine nucleotide-binding protein G(olf) subunit alpha [K04633]
* CNGA2 (104991150): cyclic nucleotide gated channel alpha 2 [K04949]
* CNGA3 (104980822): cyclic nucleotide gated channel alpha 3 [K04950]
* CNGA4 (104988002): cyclic nucleotide gated channel alpha 4 [K04951]
* SLC8A3 (104993434): sodium/calcium exchanger 3 isoform X1 [K05849]
* SLC8A2 (104997800): sodium/calcium exchanger 2 [K05849]
* SLC8A1 (104999933): sodium/calcium exchanger 1 isoform X1 [K05849]
* PRKG1 (104982774): cGMP-dependent protein kinase 1 isoform X1 [K07376; EC 2.7.11.12]
* ADCY3 (104989034): adenylate cyclase type 3 [K08043; EC 4.6.1.1]
* GUCY2D (104990890): retinal guanylyl cyclase 1 [K12321; EC 4.6.1.2]
* SLC24A4 (104985819): sodium\/potassium\/calcium exchanger 4 isoform X1 [K13752]
* PDE1C (104980395): calcium/calmodulin-dependent 3',5'-cyclic nucleotide phosphodiesterase 1C [K13755; EC 3.1.4.17]
* PDE1A (104984197): calcium/calmodulin-dependent 3',5'-cyclic nucleotide phosphodiesterase 1A isoform X1 [K13755; EC 3.1.4.17]
* PDE1B (105001616): calcium/calmodulin-dependent 3',5'-cyclic nucleotide phosphodiesterase 1B isoform X1 [K13755; EC 3.1.4.17]
* RGS2 (104982662): regulator of G-protein signaling 2 [K18154]
* PDE2A (104995571): cGMP-dependent 3',5'-cyclic phosphodiesterase isoform X1 [K18283; EC 3.1.4.17]
* PRKG2 (104992909): cGMP-dependent protein kinase 2 isoform X1 [K19477; EC 2.7.11.12]
* ANO2 (104992205): anoctamin-2 [K19497]
* NCALD (105005487): neurocalcin-delta [K19695]

This pathway is Olfactory transduction - Bison bison bison (American bison).
KEGG pathway bbis04740
Class: Organismal Systems > Sensory system
